7,8-dihydroneopterin triphosphate biosynthesis in Streptomyces niveus

Class: Cofactor biosynthesis. Proteins placed by automatic annotation (unreviewed entries).

Sub-pathway: 7,8-dihydroneopterin triphosphate from GTP
Step 1 of 1: GTP cyclohydrolase I (EC 3.5.4.16). Genes: folE (BBN63_14240, A0A1U9QTT6)
  GTP + H2O = 7,8-dihydroneopterin 3'-triphosphate + formate + H(+) [RHEA:17473]
